Organism: Actinoplanes italicus. Proteins placed by automatic annotation (unreviewed entries).

Member: glutamate--cysteine ligase (EC 6.3.2.2). Genes: egtA (CLV67_11459, A0A2T0K4P4)
  L-cysteine + L-glutamate + ATP = gamma-L-glutamyl-L-cysteine + ADP + phosphate + H(+) [RHEA:13285]
Member: L-histidine N(alpha)-methyltransferase (EC 2.1.1.44). Genes: egtD (CLV67_11456, A0A2T0K4R3)
  L-histidine + 3 S-adenosyl-L-methionine = hercynine + 3 S-adenosyl-L-homocysteine + 3 H(+) [RHEA:38471]
Member: gamma-glutamyl hercynylcysteine S-oxide synthase (EC 1.14.99.50). Genes: egtB (CLV67_11458, A0A2T0K4Q3)
  gamma-L-glutamyl-L-cysteine + hercynine + O2 = gamma-L-glutamyl-hercynylcysteine S-oxide + H2O [RHEA:42672]
Member: gamma-glutamyl hercynylcysteine S-oxide hydrolase (EC 3.5.1.118). Genes: egtC (CLV67_11457, A0A2T0K579)
  gamma-L-glutamyl-hercynylcysteine S-oxide + H2O = S-(hercyn-2-yl)-L-cysteine S-oxide + L-glutamate [RHEA:42684]

Pathway: ergothioneine biosynthesis (amino-acid biosynthesis) in Actinoplanes italicus.
